ErbB signaling pathway - Athene cunicularia (burrowing owl)
KEGG pathway acun04012
Organism: Athene cunicularia (burrowing owl) (Eukaryotes > Animals > Birds > Strigiformes)
Genes are placed on KEGG's reference pathway by orthology. The organism may not use every step.
Only part of this genome's gene assignments is listed here.
Class: Environmental Information Processing > Signal transduction

Interactions and regulation (reference wiring, genes placed by orthology):
- Key: -> activation, -| inhibition, => induced expression, =| repressed expression, --- binding, -+- dissociation, ..> indirect effect, -/- lost interaction, ... state change.
- EGF -> EGFR
- EGFR -> PLCG1/PLCG2/113477170 [PLCG1]; CRKL/CRK; SHC1/SHC3/SHC4 (phosphorylation)
- EGFR -> SRC; GRB2
- PLCG1/PLCG2/113477170 [PLCG1] is linked to CAMK2D/CAMK2G/CAMK2A via D-myo-Inositol 1,4,5-trisphosphate
- PLCG1/PLCG2/113477170 [PLCG1] is linked to PRKCA/PRKCB via Diacylglycerol
- CRKL/CRK -> ABL1/ABL2
- SHC1/SHC3/SHC4 -> GRB2
- GRB2 -> SOS1/SOS2
- SOS1/SOS2 -> HRAS/KRAS/NRAS
- HRAS/KRAS/NRAS -> BRAF/RAF1
- BRAF/RAF1 -> MAP2K1/MAP2K2 (phosphorylation)
- MAP2K1/MAP2K2 -> MAPK1 (phosphorylation)
- MAPK1 -> MYC (phosphorylation)
- GRB2 -> GAB1
- GAB1 -> PIK3CA group (PIK3CA, PIK3CB, PIK3CD, PIK3R2, PIK3R1, 113483193 [PIK3R1_2_3])
- PIK3CA group is linked to AKT3/AKT1/AKT2 via Phosphatidylinositol-3,4,5-trisphosphate
- AKT3/AKT1/AKT2 -> MTOR (phosphorylation)
- AKT3/AKT1/AKT2 -| GSK3B; CDKN1A/CDKN1B (phosphorylation)
- MTOR -> RPS6KB1 (phosphorylation)
- EGFR -> PLCG1/PLCG2/113477170 [PLCG1]; CBL/CBLB; CRKL/CRK (phosphorylation)
- EGFR -> SRC; GRB2
- EGFR ..> NCK2
- NCK2 -> PAK1 group (PAK1, PAK2, PAK3, PAK5, PAK6)
- PAK1 group ..> MAP2K4
- MAP2K4 -> MAPK10/MAPK8/MAPK9 (phosphorylation)
- MAPK10/MAPK8/MAPK9 -> JUN (phosphorylation)
- AREG -> EGFR
- BTC -> EGFR; ERBB4
- ERBB4 -> SHC1/SHC3/SHC4 (phosphorylation)
- ERBB4 -> GRB2; PIK3CA group
- EREG -> EGFR; ERBB4
- NRG1 -> ERBB4
- NRG2 -> ERBB4
- NRG3 -> ERBB4
- ERBB4 -> SHC1/SHC3/SHC4 (phosphorylation)
- ERBB4 -> GRB2; PIK3CA group

Genes:
- PIK3CA (113483286): phosphatidylinositol 4,5-bisphosphate 3-kinase catalytic subunit alpha isoform [K00922; EC 2.7.1.153]
- PIK3CB (113483483): phosphatidylinositol 4,5-bisphosphate 3-kinase catalytic subunit beta isoform [K00922; EC 2.7.1.153]
- PIK3CD (113487938): phosphatidylinositol 4,5-bisphosphate 3-kinase catalytic subunit delta isoform isoform X1 [K00922; EC 2.7.1.153]
- 113477170: 1-phosphatidylinositol 4,5-bisphosphate phosphodiesterase gamma-1-like isoform X1 [K01116; EC 3.1.4.11]
- PLCG1 (113487655): 1-phosphatidylinositol 4,5-bisphosphate phosphodiesterase gamma-1 [K01116; EC 3.1.4.11]
- 113483193: phosphatidylinositol 3-kinase regulatory subunit gamma isoform X1 [K02649]
- PIK3R2 (113489298): phosphatidylinositol 3-kinase regulatory subunit beta [K02649]
- PIK3R1 (113489600): phosphatidylinositol 3-kinase regulatory subunit alpha isoform X1 [K02649]
- PRKCA (113486719): protein kinase C alpha type [K02677; EC 2.7.11.13]
- HRAS (113481169): GTPase HRas [K02833]
- GSK3B (113479281): glycogen synthase kinase-3 beta [K03083; EC 2.7.11.26]
- SOS1 (113477828): son of sevenless homolog 1 isoform X1 [K03099]
- SOS2 (113480382): son of sevenless homolog 2 [K03099]
- EGF (113479739): pro-epidermal growth factor isoform X1 [K04357]
- EGFR (113477535): epidermal growth factor receptor isoform X1 [K04361; EC 2.7.10.1]
- GRB2 (113486738): growth factor receptor-bound protein 2 [K04364]
- BRAF (113475894): serine/threonine-protein kinase B-raf isoform X1 [K04365; EC 2.7.11.1]
- RAF1 (113484728): RAF proto-oncogene serine/threonine-protein kinase isoform X1 [K04366; EC 2.7.11.1]
- MAP2K1 (113484193): dual specificity mitogen-activated protein kinase kinase 1 [K04368; EC 2.7.12.2]
- MAP2K2 (113489457): dual specificity mitogen-activated protein kinase kinase 2 [K04369; EC 2.7.12.2]
- MAPK1 (113486052): mitogen-activated protein kinase 1 [K04371; EC 2.7.11.24]
- MYC (113476188): myc proto-oncogene protein [K04377]
- PAK1 (113482214): serine/threonine-protein kinase PAK 1 [K04409; EC 2.7.11.1]
- PAK2 (113483647): serine/threonine-protein kinase PAK 2 [K04410; EC 2.7.11.1]
- MAP2K4 (113486906): dual specificity mitogen-activated protein kinase kinase 4 [K04430; EC 2.7.12.2]
- CRKL (113486127): crk-like protein [K04438]
- CRK (113487332): adapter molecule crk [K04438]
- MAPK10 (113479790): mitogen-activated protein kinase 10 isoform X1 [K04440; EC 2.7.11.24]
- MAPK8 (113481395): mitogen-activated protein kinase 8 isoform X1 [K04440; EC 2.7.11.24]
- MAPK9 (113485089): mitogen-activated protein kinase 9 isoform X1 [K04440; EC 2.7.11.24]
- JUN (113482645): transcription factor AP-1 [K04448]
- AKT3 (113477826): RAC-gamma serine/threonine-protein kinase isoform X1 [K04456; EC 2.7.11.1]
- AKT1 (113480539): RAC-alpha serine/threonine-protein kinase [K04456; EC 2.7.11.1]
- AKT2 (113490822): RAC-beta serine/threonine-protein kinase [K04456; EC 2.7.11.1]
- CAMK2D (113479615): calcium/calmodulin-dependent protein kinase type II subunit delta isoform X1 [K04515; EC 2.7.11.17]
- CAMK2G (113481572): calcium/calmodulin-dependent protein kinase type II subunit gamma isoform X1 [K04515; EC 2.7.11.17]
- CAMK2A (113485161): calcium/calmodulin-dependent protein kinase type II subunit alpha isoform X1 [K04515; EC 2.7.11.17]
- RPS6KB1 (113487063): ribosomal protein S6 kinase beta-1 [K04688; EC 2.7.11.1]
- CBL (113488489): E3 ubiquitin-protein ligase CBL [K04707; EC 2.3.2.27]
- ERBB4 (113482047): receptor tyrosine-protein kinase erbB-4 isoform X1 [K05085; EC 2.7.10.1]
- NRG1 (113490027): pro-neuregulin-1, membrane-bound isoform isoform X1 [K05455]
- NRG2 (113485128): pro-neuregulin-2, membrane-bound isoform isoform X1 [K05456]
- NRG3 (113481888): pro-neuregulin-3, membrane-bound isoform [K05457]
- SRC (113487500): proto-oncogene tyrosine-protein kinase Src isoform X1 [K05704; EC 2.7.10.2]
- PAK3 (113479919): serine/threonine-protein kinase PAK 3 isoform X1 [K05733; EC 2.7.11.1]
- PAK6 (113481012): serine/threonine-protein kinase PAK 6 [K05735; EC 2.7.11.1]
- PAK5 (113478339): serine/threonine-protein kinase PAK 5 [K05736; EC 2.7.11.1]
- PLCG2 (113484485): 1-phosphatidylinositol 4,5-bisphosphate phosphodiesterase gamma-2 [K05859; EC 3.1.4.11]
- SHC1 (113488759): SHC-transforming protein 1 [K06279]
- ABL1 (113486462): tyrosine-protein kinase ABL1 isoform X1 [K06619; EC 2.7.10.2]
- CDKN1A (113488931): cyclin-dependent kinase inhibitor 1 [K06625]
- CDKN1B (113491306): LOW QUALITY PROTEIN: cyclin-dependent kinase inhibitor 1B [K06625]
- MTOR (113487804): serine/threonine-protein kinase mTOR isoform X1 [K07203; EC 2.7.11.1]
- KRAS (113491163): GTPase KRas isoform X1 [K07827]
- NRAS (113488912): GTPase NRas [K07828]
- ABL2 (113482760): tyrosine-protein kinase ABL2 [K08887; EC 2.7.10.2]
- GAB1 (113490468): GRB2-associated-binding protein 1 [K09593]
- AREG (113479664): amphiregulin [K09782]
- BTC (113479649): betacellulin [K09783]
- EREG (113479569): proepiregulin [K09784]
- SHC3 (113490173): SHC-transforming protein 3 [K17448]
- SHC4 (113484090): SHC-transforming protein 4 isoform X1 [K17449]
- PRKCB (113485934): protein kinase C beta type [K19662; EC 2.7.11.13]
- NCK2 (113483788): NCK adaptor protein 2 [K19862]
- CBLB (113482374): E3 ubiquitin-protein ligase CBL-B isoform X1 [K22517; EC 2.3.2.27]
